L-leucine biosynthesis in Salana multivorans

Class: Amino-acid biosynthesis. Proteins placed by automatic annotation (unreviewed entries).

Sub-pathway: L-leucine from 3-methyl-2-oxobutanoate
Step 1 of 4: 2-isopropylmalate synthase (EC 2.3.3.13). Genes: leuA (EDD28_2649, A0A3N2D0G1)
  3-methyl-2-oxobutanoate + acetyl-CoA + H2O = (2S)-2-isopropylmalate + CoA + H(+) [RHEA:21524]
Step 2 of 4: 3-isopropylmalate dehydratase (EC 4.2.1.33). Genes: leuD (EDD28_2506, A0A3N2D009), leuC (EDD28_2505, A0A3N2D0B7)
  (2R,3S)-3-isopropylmalate = (2S)-2-isopropylmalate [RHEA:32287]
Step 3 of 4: 3-isopropylmalate dehydrogenase (EC 1.1.1.85). Genes: leuB (EDD28_0143, A0A3N2D764)
  (2R,3S)-3-isopropylmalate + NAD(+) = 4-methyl-2-oxopentanoate + CO2 + NADH [RHEA:32271]
Step 4 of 4: branched-chain-amino-acid transaminase (EC 2.6.1.42). Genes: EDD28_0142 (A0A3N2D801)
  L-leucine + 2-oxoglutarate = 4-methyl-2-oxopentanoate + L-glutamate [RHEA:18321]
  L-valine + 2-oxoglutarate = 3-methyl-2-oxobutanoate + L-glutamate [RHEA:24813]
  L-isoleucine + 2-oxoglutarate = (S)-3-methyl-2-oxopentanoate + L-glutamate [RHEA:24801]
